L-methionine biosynthesis via de novo pathway in Brevundimonas vancanneytii

Class: Amino-acid biosynthesis. Proteins placed by automatic annotation (unreviewed entries).

Sub-pathway: L-homoserine from L-aspartate
Step 1 of 3: aspartate kinase (EC 2.7.2.4). Genes: lysC_2 (NCTC9239_02961, A0A4P1KEX4)
  L-aspartate + ATP = 4-phospho-L-aspartate + ADP [RHEA:23776]
Step 2 of 3: aspartate-semialdehyde dehydrogenase (EC 1.2.1.11). Genes: asd2 (NCTC9239_03365, A0A4P1KJ27)
  L-aspartate 4-semialdehyde + phosphate + NADP(+) = 4-phospho-L-aspartate + NADPH + H(+) [RHEA:24284]

Sub-pathway: O-succinyl-L-homoserine from L-homoserine
Step 1 of 1: homoserine O-succinyltransferase (EC 2.3.1.46). Genes: metX (NCTC9239_02660, A0A4P1KCP2)
  L-homoserine + succinyl-CoA = O-succinyl-L-homoserine + CoA [RHEA:22008]

Not placed at a step:
Other members. Genes: lysC_1 (NCTC9239_02658, A0A4P1KCN4)
